Chromatin organisation > DNA methylation > RNA-independent DNA methylation
Cyanidioschyzon merolae, MapMan bin assignment (Mercator4 X4, Ensembl Plants 39)

Identifier: 12.5.3
Parent bin: Chromatin organisation > DNA methylation
Child terms with annotated genes: Chromatin organisation > DNA methylation > RNA-independent DNA methylation > DDM1 chromatin remodeling factor (1)

Chromatin organisation > DNA methylation > RNA-independent DNA methylation > DDM1 chromatin remodeling factor (1):
- CYME_CMJ200C (SWI/SNF related, matrix associated, actin dependent regulator of chromatin, subfamily a)
